A KEGG organism pathway
Organism: Sphingobacterium psychroaquaticum (Prokaryotes > Bacteria > Bacteroidota > Sphingobacterium)
The steps and any description are KEGG's general ones. This genome's genes are matched to them by orthology.

## Reaction sequence 1
1) L-Aspartate => Iminoaspartate. L-Aspartate + Oxygen <=> Iminoaspartate + Hydrogen peroxide (R00481, EC 1.4.3.16). Catalysed by L-aspartate oxidase: nadB (E2P86_18040).
2) Iminoaspartate => Quinolinate. Quinolinate + 2 H2O + Orthophosphate <=> Iminoaspartate + Glycerone phosphate (R04292, EC 2.5.1.72). Catalysed by quinolinate synthase: nadA (E2P86_18045).
3) Quinolinate => Nicotinate D-ribonucleotide. Nicotinate D-ribonucleotide + Diphosphate + CO2 <=> Quinolinate + 5-Phospho-alpha-D-ribose 1-diphosphate (R03348, EC 2.4.2.19). Catalysed by nicotinate-nucleotide pyrophosphorylase (carboxylating): nadC (E2P86_13745).
4) Nicotinate D-ribonucleotide <=> Deamino-NAD+. ATP + Nicotinate D-ribonucleotide <=> Diphosphate + Deamino-NAD+ (R03005, EC 2.7.7.18). Catalysed by nicotinate-nucleotide adenylyltransferase: E2P86_00065.
5) Deamino-NAD+ => NAD+. ATP + Deamino-NAD+ + L-Glutamine + H2O <=> AMP + Diphosphate + NAD+ + L-Glutamate (R00257, EC 6.3.5.1). Catalysed by NAD+ synthase (glutamine-hydrolysing): E2P86_16010.

## Further reactions
  Succinate semialdehyde => Succinate. Succinate semialdehyde + NAD+ + H2O <=> Succinate + NADH + H+ (R00713, EC 1.2.1.16). Catalysed by succinate-semialdehyde dehydrogenase / glutarate-semialdehyde dehydrogenase: E2P86_09770.
  Succinate semialdehyde => Succinate. Succinate semialdehyde + NADP+ + H2O <=> Succinate + NADPH + H+ (R00714, EC 1.2.1.16, 1.2.1.79). Catalysed by succinate-semialdehyde dehydrogenase / glutarate-semialdehyde dehydrogenase: E2P86_09770.
  Nicotinate D-ribonucleotide <=> Nicotinate. Nicotinate D-ribonucleotide + Diphosphate + ADP + Orthophosphate <=> Nicotinate + 5-Phospho-alpha-D-ribose 1-diphosphate + ATP + H2O + H+ (R01724, EC 6.3.4.21). Catalysed by nicotinate phosphoribosyltransferase: pncB (E2P86_02885).
  Nicotinate D-ribonucleotide => Nicotinate D-ribonucleoside. Nicotinate D-ribonucleotide + H2O <=> Nicotinate D-ribonucleoside + Orthophosphate (R03346, EC 3.1.3.5). Catalysed by 5'-nucleotidase: E2P86_09845; 5'/3'-nucleotidase: surE (E2P86_11440), surE (E2P86_17300).
  Nicotinate D-ribonucleoside <=> Nicotinate. Nicotinate D-ribonucleoside + Orthophosphate <=> Nicotinate + alpha-D-Ribose 1-phosphate + H+ (R02295, EC 2.4.2.1). Catalysed by purine-nucleoside phosphorylase: E2P86_00655.
  Nicotinamide => Nicotinate. Nicotinamide + H2O <=> Nicotinate + Ammonia (R01268, EC 3.5.1.19). Catalysed by nicotinamidase/pyrazinamidase: pncA (E2P86_00410).
  Nicotinamide D-ribonucleotide <=> NAD+. ATP + Nicotinamide D-ribonucleotide <=> Diphosphate + NAD+ (R00137, EC 2.7.7.18). Catalysed by nicotinate-nucleotide adenylyltransferase: E2P86_00065.
  NAD+ => NADP+. ATP + NAD+ <=> ADP + NADP+ (R00104, EC 2.7.1.23). Catalysed by NAD+ kinase: E2P86_05970.
  NAD+ => Nicotinamide. NAD+ + Histone N6-acetyl-L-lysine + H2O <=> Nicotinamide + Histone-L-lysine + O-Acetyl-ADP-ribose + H+ (R10633, EC 2.3.1.286). Catalysed by NAD-dependent protein deacetylase/lipoamidase: E2P86_10195.
  NAD+ => Nicotinamide. NAD+ + Protein N6-acetyl-L-lysine + H2O <=> Nicotinamide + Protein lysine + O-Acetyl-ADP-ribose + H+ (R10634, EC 2.3.1.286). Catalysed by NAD-dependent protein deacetylase/lipoamidase: E2P86_10195.
  Nicotinamide D-ribonucleotide => Nicotinamide-beta-riboside. Nicotinamide D-ribonucleotide + H2O <=> Nicotinamide-beta-riboside + Orthophosphate (R02323, EC 3.1.3.5). Catalysed by 5'-nucleotidase: E2P86_09845; 5'/3'-nucleotidase: surE.
  Nicotinamide-beta-riboside <=> Nicotinamide. Nicotinamide-beta-riboside + Orthophosphate <=> Nicotinamide + alpha-D-Ribose 1-phosphate (R02294, EC 2.4.2.1). Catalysed by purine-nucleoside phosphorylase: E2P86_00655.

The pathway described above: Nicotinate and nicotinamide metabolism - Sphingobacterium psychroaquaticum
KEGG pathway spsc00760
Class: Metabolism > Metabolism of cofactors and vitamins

## Modules complete in this genome
  NAD biosynthesis, aspartate => quinolinate => NAD (M00115)
